3-deoxy-D-manno-octulosonate biosynthesis in Bradyrhizobium uaiense

Class: Carbohydrate biosynthesis. Proteins placed by automatic annotation (unreviewed entries).

Sub-pathway: 3-deoxy-D-manno-octulosonate from D-ribulose 5-phosphate
Step 2 of 3: 3-deoxy-8-phosphooctulonate synthase (EC 2.5.1.55). Genes: kdsA (FNJ47_42225, A0A6P1BWU9)
  D-arabinose 5-phosphate + phosphoenolpyruvate + H2O = 3-deoxy-alpha-D-manno-2-octulosonate-8-phosphate + phosphate [RHEA:14053]
